One subsystem of EMBL GEMs Clostridium cellulolyticum H10 H10 ATCC 35319, a genome-scale metabolic model of Clostridium cellulolyticum H10 H10 ATCC 35319: 3 reactions and 4 genes.
The model file names no subsystems; reactions are grouped by the subsystem or pathway that their identifiers have in BiGG, VMH, KEGG or MetaCyc, so a group may be only a fragment of its pathway.

- Crotonoyl-CoA + H+ + NADH → Butanoyl-CoA + NAD+ in the cytosol. Acyl-CoA dehydrogenase (butanoyl-CoA) (EC 1.3.99.2), encoded by WP_015924507.1 or WP_015925093.1.
- H+ + Trans-Hex-2-enoyl-CoA + NADH → Hexanoyl-CoA (n-C6:0CoA) + NAD+ in the cytosol. Acyl-CoA dehydrogenase (hexanoyl-CoA) (EC 1.3.1.44), encoded by WP_015924507.1 or WP_015925093.1.
- ATP + CoA + Tetradecanoate (n-C14:0) → AMP + Diphosphate + Tetradecanoyl-CoA (n-C14:0CoA) in the cytosol. Fatty acid  CoA ligase  tetradecanoate, encoded by WP_015925315.1 or WP_015925933.1.

Subsystem: Fatty Acid Degradation